Pathway: D-Amino acid metabolism - Runella slithyformis
KEGG pathway rsi00470
Organism: Runella slithyformis (Prokaryotes > Bacteria > Bacteroidota > Runella)
Projected from a reference pathway through KEGG orthologs, so not all of it need apply to this organism.
Class: Metabolism > Metabolism of other amino acids

Hydroxyproline degradation, trans-4-hydroxy-L-proline => 2-oxoglutarate (module M00948, partly present):
(1) Hydroxyproline <=> cis-4-Hydroxy-D-proline (R03296, EC 5.1.1.8). Catalysed by 4-hydroxyproline epimerase: Runsl_2578.
(2) cis-4-Hydroxy-D-proline => 1-Pyrroline-4-hydroxy-2-carboxylate. Reaction R11428. No gene is listed for this step.
(3) 1-Pyrroline-4-hydroxy-2-carboxylate => 2,5-Dioxopentanoate. 1-Pyrroline-4-hydroxy-2-carboxylate + H2O <=> 2,5-Dioxopentanoate + Ammonia (R02280, EC 3.5.4.22). Catalysed by 1-pyrroline-4-hydroxy-2-carboxylate deaminase: Runsl_0789.
(4) 2,5-Dioxopentanoate => 2-Oxoglutarate. 2,5-Dioxopentanoate + NADP+ + H2O <=> 2-Oxoglutarate + NADPH + H+ (R00264, EC 1.2.1.26). Catalysed by 2,5-dioxopentanoate dehydrogenase: Runsl_3856, Runsl_5755.

Further reactions:
  cis-4-Hydroxy-D-proline => 1-Pyrroline-4-hydroxy-2-carboxylate. cis-4-Hydroxy-D-proline + Oxygen <=> 1-Pyrroline-4-hydroxy-2-carboxylate + Hydrogen peroxide (R04221, EC 1.4.3.3). Catalysed by D-amino-acid oxidase: Runsl_3927.
  D-Ornithine => 5-Amino-2-oxopentanoic acid. D-Ornithine + H2O + Oxygen <=> 5-Amino-2-oxopentanoic acid + Ammonia + Hydrogen peroxide (R02457, EC 1.4.3.3). Catalysed by D-amino-acid oxidase: Runsl_3927.
  D-Arginine => 5-Guanidino-2-oxopentanoate. D-Arginine + H2O + Oxygen <=> 5-Guanidino-2-oxopentanoate + Ammonia + Hydrogen peroxide (R02923, EC 1.4.3.3). Catalysed by D-amino-acid oxidase: Runsl_3927.
  L-Alanine <=> D-Alanine (R00401, EC 5.1.1.1). Catalysed by Alr-MurF fusion protein: Runsl_4116.
  D-Alanine => D-Alanyl-D-alanine. ATP + 2 D-Alanine <=> ADP + Orthophosphate + D-Alanyl-D-alanine (R01150, EC 6.3.2.4). Catalysed by D-alanine-D-alanine ligase: Runsl_3158.
  D-Glutamine => D-Glutamate. D-Glutamine + H2O <=> D-Glutamate + Ammonia (R01579, EC 3.5.1.2). Catalysed by phosphoribosylformylglycinamidine synthase subunit PurQ / glutaminase: Runsl_0710.
  D-Glutamate => UDP-N-acetylmuramoyl-L-alanyl-D-glutamate. ATP + UDP-N-acetylmuramoyl-L-alanine + D-Glutamate <=> ADP + Orthophosphate + UDP-N-acetylmuramoyl-L-alanyl-D-glutamate (R02783, EC 6.3.2.9). Catalysed by UDP-N-acetylmuramoylalanine--D-glutamate ligase: Runsl_1783.
  N-Acetyl-D-glutamate <=> N-Acetyl-L-glutamate (R13097, EC 5.1.1.25). Catalysed by L-Ala-D/L-Glu epimerase / N-acetyl-D-glutamate racemase: Runsl_0208, Runsl_2220, Runsl_3512.
  L-Glutamate <=> D-Glutamate (R00260, EC 5.1.1.3). Catalysed by glutamate racemase: Runsl_2043.
  D-Phenylalanine => Phenylpyruvate. D-Phenylalanine + H2O + Quinone <=> Phenylpyruvate + Ammonia + Hydroquinone (R01374, EC 1.4.5.1). Catalysed by D-amino-acid dehydrogenase: Runsl_3805.
  L-Proline <=> D-Proline (R01255, EC 5.1.1.4). Catalysed by proline racemase: Runsl_3807.
  D-Proline => 1-Pyrroline-2-carboxylate. D-Proline + Oxygen <=> 1-Pyrroline-2-carboxylate + Hydrogen peroxide (R02894, EC 1.4.3.3). Catalysed by D-amino-acid oxidase: Runsl_3927.
  LL-2,6-Diaminoheptanedioate <=> meso-2,6-Diaminoheptanedioate (R02735, EC 5.1.1.7). Catalysed by diaminopimelate epimerase: Runsl_5414.
  meso-2,6-Diaminoheptanedioate => L-Lysine. meso-2,6-Diaminoheptanedioate <=> L-Lysine + CO2 (R00451, EC 4.1.1.20). Catalysed by diaminopimelate decarboxylase: Runsl_5558.
